Guanine degradation in Burkholderia paludis

Class: Purine metabolism. Proteins placed by automatic annotation (unreviewed entries).

Sub-pathway: xanthine from guanine
Step 1 of 1: guanine deaminase (EC 3.5.4.3). Genes: BPA30113_06649 (A0A6J5DU19)
  guanine + H2O + H(+) = xanthine + NH4(+) [RHEA:14665]
